MapMan bin: Protein translocation > chloroplast > inner envelope TIC translocation system > AAA-ATPase motor complex > FtsH12-FtsHi subcomplex
Species: Avicennia marina
Database: MapMan bin assignment (PLAZA 5.0)
Identifier: 23.1.3.4.1
Parent bin: Protein translocation > chloroplast > inner envelope TIC translocation system > AAA-ATPase motor complex
Child terms with annotated genes: Protein translocation > chloroplast > inner envelope TIC translocation system > AAA-ATPase motor complex > FtsH12-FtsHi subcomplex > component FtsH12 (1); Protein translocation > chloroplast > inner envelope TIC translocation system > AAA-ATPase motor complex > FtsH12-FtsHi subcomplex > component FtsHi (3)

Protein translocation > chloroplast > inner envelope TIC translocation system > AAA-ATPase motor complex > FtsH12-FtsHi subcomplex > component FtsH12 (1):
MSTRG.7078

Protein translocation > chloroplast > inner envelope TIC translocation system > AAA-ATPase motor complex > FtsH12-FtsHi subcomplex > component FtsHi (3):
- MSTRG.23447
- MSTRG.23840
- MSTRG.9480
